Organism: Candidatus Liberibacter americanus str. Sao Paulo. Proteins placed by automatic annotation (unreviewed entries).

Member: 4-hydroxybenzoate polyprenyltransferase (EC 2.5.1.39). Genes: ubiA (lam_435, U6B7U5)
  all-trans-octaprenyl diphosphate + 4-hydroxybenzoate = 4-hydroxy-3-(all-trans-octaprenyl)benzoate + diphosphate [RHEA:27782]
Member: 2-methoxy-6-polyprenyl-1,4-benzoquinol methylase (EC 2.1.1.201); demethylmenaquinone methyltransferase (EC 2.1.1.163). Genes: ubiE (lam_1046, U6B5M9)
  a 2-methoxy-6-(all-trans-polyprenyl)benzene-1,4-diol + S-adenosyl-L-methionine = a 5-methoxy-2-methyl-3-(all-trans-polyprenyl)benzene-1,4-diol + S-adenosyl-L-homocysteine + H(+) [RHEA:28286]
  a 2-demethylmenaquinol + S-adenosyl-L-methionine = a menaquinol + S-adenosyl-L-homocysteine + H(+) [RHEA:42640]
Member: 3-demethylubiquinol 3-O-methyltransferase (EC 2.1.1.64); 2-polyprenyl-6-hydroxyphenol methylase (EC 2.1.1.222). Genes: ubiG (lam_582, U6B4D4)
  a 3-demethylubiquinol + S-adenosyl-L-methionine = a ubiquinol + S-adenosyl-L-homocysteine + H(+) [RHEA:44380]
  a 3-(all-trans-polyprenyl)benzene-1,2-diol + S-adenosyl-L-methionine = a 2-methoxy-6-(all-trans-polyprenyl)phenol + S-adenosyl-L-homocysteine + H(+) [RHEA:31411]
Other members. Genes: ubiB (lam_1045, U6B6G4), ubiH (lam_552, U6B841)

Pathway: ubiquinone biosynthesis (cofactor biosynthesis) in Candidatus Liberibacter americanus str. Sao Paulo.
